Pyridoxal 5'-phosphate salvage in Agromyces luteolus

Class: Cofactor metabolism. Proteins placed by automatic annotation (unreviewed entries).

Sub-pathway: pyridoxal 5'-phosphate from pyridoxine 5'-phosphate
Step 1 of 1: pyridoxal 5'-phosphate synthase (EC 1.4.3.5). Genes: pdxH (GLX25_07045, A0A7C9LYJ7)
  pyridoxine 5'-phosphate + O2 = pyridoxal 5'-phosphate + H2O2 [RHEA:15149]
  pyridoxamine 5'-phosphate + O2 + H2O = pyridoxal 5'-phosphate + H2O2 + NH4(+) [RHEA:15817]
